N(7)-methylguanine-tRNA biosynthesis in Bradyrhizobium icense

Class: tRNA modification. Proteins placed by automatic annotation (unreviewed entries).

Member: tRNA (guanine(46)-N(7))-methyltransferase (EC 2.1.1.33). Genes: trmB (LMTR13_00810, A0A1B1U8C4)
  guanosine(46) in tRNA + S-adenosyl-L-methionine = N(7)-methylguanosine(46) in tRNA + S-adenosyl-L-homocysteine [RHEA:42708]
